A KEGG organism pathway
Organism: Litorivicinus lipolyticus (Prokaryotes > Bacteria > other Gammaproteobacteria > Litorivicinus)
Derived from the reference map by orthology, which does not show that the pathway is active here.

## Reactions
* 5-Oxopentanoate <=> Glutarate. 5-Oxopentanoate + NAD+ + H2O <=> Glutarate + NADH + H+ (R02401, EC 1.2.1.20). Catalysed by succinate-semialdehyde dehydrogenase / glutarate-semialdehyde dehydrogenase: GH975_00040.
* Crotonoyl-CoA => (S)-3-Hydroxybutanoyl-CoA. (S)-3-Hydroxybutanoyl-CoA <=> Crotonoyl-CoA + H2O (R03026, EC 4.2.1.17). Catalysed by 3-hydroxyacyl-CoA dehydrogenase / enoyl-CoA hydratase / 3-hydroxybutyryl-CoA epimerase: GH975_06645; 3-hydroxyacyl-CoA dehydrogenase / enoyl-CoA hydratase / 3-hydroxybutyryl-CoA epimerase / enoyl-CoA isomerase: fadB (GH975_07290).
* (S)-3-Hydroxybutanoyl-CoA <=> Acetoacetyl-CoA. (S)-3-Hydroxybutanoyl-CoA + NAD+ <=> Acetoacetyl-CoA + NADH + H+ (R01975, EC 1.1.1.35). Catalysed by 3-hydroxyacyl-CoA dehydrogenase / enoyl-CoA hydratase / 3-hydroxybutyryl-CoA epimerase: GH975_06645; 3-hydroxyacyl-CoA dehydrogenase / enoyl-CoA hydratase / 3-hydroxybutyryl-CoA epimerase / enoyl-CoA isomerase: fadB.
* Acetoacetyl-CoA => Acetyl-CoA. 2 Acetyl-CoA <=> CoA + Acetoacetyl-CoA (R00238, EC 2.3.1.9). Catalysed by acetyl-CoA C-acetyltransferase: GH975_07335, GH975_06650, GH975_08085.
* [Dihydrolipoyllysine-residue succinyltransferase] S-glutaryldihydrolipoyllysine => Glutaryl-CoA. Glutaryl-CoA + Enzyme N6-(dihydrolipoyl)lysine <=> CoA + [Dihydrolipoyllysine-residue succinyltransferase] S-glutaryldihydrolipoyllysine (R02571, EC 2.3.1.61). Catalysed by 2-oxoglutarate dehydrogenase E2 component (dihydrolipoamide succinyltransferase): odhB (GH975_08125).
* Enzyme N6-(dihydrolipoyl)lysine => Enzyme N6-(lipoyl)lysine. Enzyme N6-(dihydrolipoyl)lysine + NAD+ <=> Enzyme N6-(lipoyl)lysine + NADH + H+ (R07618, EC 1.8.1.4). Catalysed by dihydrolipoyl dehydrogenase: lpdA (GH975_08120).
* 4-Trimethylammoniobutanal => 4-Trimethylammoniobutanoate. 4-Trimethylammoniobutanal + NAD+ + H2O <=> 4-Trimethylammoniobutanoate + NADH + H+ (R03283, EC 1.2.1.3). Catalysed by aldehyde dehydrogenase (NAD+): GH975_07460.

Name of this pathway: Lysine degradation - Litorivicinus lipolyticus
KEGG pathway llp00310
Class: Metabolism > Amino acid metabolism
